Protein modification > phosphorylation > TKL protein kinase superfamily > protein kinase (WAK/WAKL)
Carica papaya, MapMan bin assignment (PLAZA 5.0)

Identifier: 18.4.1.25
Parent bin: Protein modification > phosphorylation > TKL protein kinase superfamily

Genes assigned to this bin (11):
- Cpa.g.sc15.61
- Cpa.g.sc19.265
- Cpa.g.sc1461.2
- Cpa.g.sc64.26
- Cpa.g.sc5.119
- Cpa.g.sc64.161
- Cpa.g.sc48.129
- Cpa.g.sc19.266
- Cpa.g.sc64.160
- Cpa.g.sc33.163
- Cpa.g.sc106.110
